Organism: Pelagerythrobacter rhizovicinus. Proteins placed by automatic annotation (unreviewed entries).

Sub-pathway: sulfite from sulfate
Step 1 of 3: sulfate adenylyltransferase (EC 2.7.7.4). Genes: cysD (ETX26_13185, A0A4Q2KKC7)
  sulfate + ATP + H(+) = adenosine 5'-phosphosulfate + diphosphate [RHEA:18133]
Step 1 of 3: sulfate adenylyltransferase (EC 2.7.7.4); adenylyl-sulfate kinase (EC 2.7.1.25). Genes: cysN (ETX26_13180, A0A4V1QW38)
  sulfate + ATP + H(+) = adenosine 5'-phosphosulfate + diphosphate [RHEA:18133]
  adenosine 5'-phosphosulfate + ATP = 3'-phosphoadenylyl sulfate + ADP + H(+) [RHEA:24152]

Pathway: hydrogen sulfide biosynthesis (sulfur metabolism) in Pelagerythrobacter rhizovicinus.
